L-methionine biosynthesis via salvage pathway in Tepidimonas charontis

Class: Amino-acid biosynthesis. Proteins placed by automatic annotation (unreviewed entries).

Other members. Genes: mtnN (Tchar_02008, A0A554XA95)
